Clade-specific metabolism
Cenchrus purpureus, MapMan bin assignment (PLAZA 5.0)

Identifier: 30
Child terms with annotated genes: Clade-specific metabolism > Brassicaceae (27)

Clade-specific metabolism > Brassicaceae (27):
GWHGAORA008082, GWHGAORA015090, GWHGAORA015109, GWHGAORA015110, GWHGAORA015565, GWHGAORA015575, GWHGAORA015577, GWHGAORA019198, GWHGAORA019240, GWHGAORA020791, GWHGAORA024597, GWHGAORA024598, GWHGAORA024692, GWHGAORA029450, GWHGAORA047676, GWHGAORA051401, GWHGAORA051406, GWHGAORA054280, GWHGAORA056805, GWHGAORA058142, GWHGAORA059944, GWHGAORA059945, GWHGAORA060053, GWHGAORA060086, GWHGAORA063715,
GWHGAORA064181, GWHGAORA064182
